# Predicted complex SALL1-SALL3
Organism: Homo sapiens
Complex Portal accession: CPX-18809

Components:
1. SALL3 (Sal-like protein 3, UniProt Q9BXA9)
2. SALL1 (Sal-like protein 1, UniProt Q9NSC2)

hu.MAP: huMAP3_03283.1
Evidence: machine learning method evidence used in automatic assertion (ECO:0008004)